Amino sugar and nucleotide sugar metabolism - Lates calcarifer (barramundi perch)
KEGG pathway lcf00520
Organism: Lates calcarifer (barramundi perch) (Eukaryotes > Animals > Fishes > other Teleostei)
Projected from a reference pathway through KEGG orthologs, so not all of it need apply to this organism.
Class: Metabolism > Glycan biosynthesis and metabolism

UDP-GlcNAc biosynthesis, eukaryotes, Fru-6P => UDP-GlcNAc (module M00892, complete in this genome):
1. D-Fructose 6-phosphate => D-Glucosamine 6-phosphate. L-Glutamine + D-Fructose 6-phosphate <=> L-Glutamate + D-Glucosamine 6-phosphate (R00768, EC 2.6.1.16). Catalysed by glutamine---fructose-6-phosphate transaminase (isomerizing): 108878362, gfpt2 (108899230).
2. D-Glucosamine 6-phosphate => N-Acetyl-D-glucosamine 6-phosphate. Acetyl-CoA + D-Glucosamine 6-phosphate <=> CoA + N-Acetyl-D-glucosamine 6-phosphate (R02058, EC 2.3.1.4). Catalysed by glucosamine-phosphate N-acetyltransferase: gnpnat1 (108877036).
3. N-Acetyl-D-glucosamine 6-phosphate <=> N-Acetyl-alpha-D-glucosamine 1-phosphate (R08193, EC 5.4.2.3). Catalysed by phosphoacetylglucosamine mutase: pgm3 (108896786).
4. N-Acetyl-alpha-D-glucosamine 1-phosphate => UDP-N-acetyl-alpha-D-glucosamine. UTP + N-Acetyl-alpha-D-glucosamine 1-phosphate <=> Diphosphate + UDP-N-acetyl-alpha-D-glucosamine (R00416, EC 2.7.7.23). Catalysed by UDP-N-acetylglucosamine/UDP-N-acetylgalactosamine diphosphorylase: uap1 (108879044), 108894376, uap1l1 (108900752).

UDP-Glc biosynthesis, Glc => UDP-Glc (module M00549, complete in this genome):
1. alpha-D-Glucose => alpha-D-Glucose 6-phosphate. ATP + alpha-D-Glucose <=> ADP + alpha-D-Glucose 6-phosphate (R01786, EC 2.7.1.1, 2.7.1.2). Catalysed by hexokinase: 108876950, 108876951, hk2 (108878545), 108880812, 108896045; glucokinase: gck (108881204).
2. alpha-D-Glucose 6-phosphate <=> D-Glucose 1-phosphate. D-Glucose 1-phosphate <=> alpha-D-Glucose 6-phosphate (R00959, EC 5.4.2.2). Catalysed by phosphoglucomutase: 108883822, pgm1 (108897106); phosphoglucomutase / phosphopentomutase: pgm2 (108896551).
3. D-Glucose 1-phosphate <=> UDP-glucose. UTP + D-Glucose 1-phosphate <=> Diphosphate + UDP-glucose (R00289, EC 2.7.7.9). Catalysed by UTP--glucose-1-phosphate uridylyltransferase: ugp2b (108873225), 108877094, 108882539.

GDP-Man biosynthesis, Man => GDP-Man (module M01015, complete in this genome):
1. D-Mannose => D-Mannose 6-phosphate. ATP + D-Mannose <=> ADP + D-Mannose 6-phosphate (R01326, EC 2.7.1.1). Catalysed by hexokinase: 108876950, 108876951, hk2, 108880812, 108896045.
2. D-Mannose 6-phosphate <=> D-Mannose 1-phosphate (R01818, EC 5.4.2.8). Catalysed by phosphomannomutase: pmm1 (108877590), pmm2 (108900108).
3. D-Mannose 1-phosphate <=> GDP-mannose. GTP + D-Mannose 1-phosphate <=> Diphosphate + GDP-mannose (R00885, EC 2.7.7.13). Catalysed by mannose-1-phosphate guanylyltransferase: gmppb (108874796), gmppaa (108886897).

UDP-Gal biosynthesis, Gal => UDP-Gal (module M00554, complete in this genome):
1. alpha-D-Galactose => alpha-D-Galactose 1-phosphate. ATP + alpha-D-Galactose <=> ADP + alpha-D-Galactose 1-phosphate (R01092, EC 2.7.1.6). Catalysed by galactokinase: galk1 (108876805).
2. alpha-D-Galactose 1-phosphate <=> UDP-alpha-D-galactose. UDP-glucose + alpha-D-Galactose 1-phosphate <=> D-Glucose 1-phosphate + UDP-alpha-D-galactose (R00955, EC 2.7.7.12). Catalysed by UDPglucose--hexose-1-phosphate uridylyltransferase: galt (108880304).

GDP-L-Fuc biosynthesis, L-Fuc => GDP-L-Fuc (module M01001, complete in this genome):
1. L-Fucose => L-Fucose 1-phosphate. ATP + L-Fucose <=> ADP + L-Fucose 1-phosphate (R03161, EC 2.7.1.52). Catalysed by fucokinase: fcsk (108893719).
2. L-Fucose 1-phosphate <=> GDP-L-fucose. GTP + L-Fucose 1-phosphate <=> Diphosphate + GDP-L-fucose (R01951, EC 2.7.7.30). Catalysed by fucose-1-phosphate guanylyltransferase: fpgt (108877374).

UDP-Xyl/L-Ara biosynthesis, UDP-Glc => UDP-Xyl => UDP-L-Ala (module M00997, partly present):
1. UDP-glucose => UDP-glucuronate. UDP-glucose + H2O + 2 NAD+ <=> UDP-glucuronate + 2 NADH + 2 H+ (R00286, EC 1.1.1.22). Catalysed by UDPglucose 6-dehydrogenase: ugdh (108896584).
2. UDP-glucuronate => UDP-D-xylose. UDP-glucuronate <=> UDP-D-xylose + CO2 (R01384, EC 4.1.1.35). Catalysed by UDP-glucuronate decarboxylase: uxs1 (108901085).
3. UDP-D-xylose <=> UDP-L-arabinose. Reaction R01473. No gene is listed for this step.

Further reactions:
N-Acetyl-alpha-D-galactosamine 1-phosphate <=> UDP-N-acetyl-D-galactosamine. UTP + N-Acetyl-alpha-D-galactosamine 1-phosphate <=> Diphosphate + UDP-N-acetyl-D-galactosamine (R10183, EC 2.7.7.83). Catalysed by UDP-N-acetylglucosamine/UDP-N-acetylgalactosamine diphosphorylase: uap1, 108894376, uap1l1.
N-Acetyl-D-glucosamine => N-Acetyl-D-glucosamine 6-phosphate. ATP + N-Acetyl-D-glucosamine <=> ADP + N-Acetyl-D-glucosamine 6-phosphate (R01201, EC 2.7.1.59). Catalysed by N-acetylglucosamine kinase: nagk (108888762).
D-Fructose 6-phosphate <=> D-Mannose 6-phosphate. D-Mannose 6-phosphate <=> D-Fructose 6-phosphate (R00772, EC 5.3.1.8). Catalysed by mannose-6-phosphate isomerase: mpi (108883011).
UDP-glucose <=> UDP-alpha-D-galactose (R00291, EC 5.1.3.2). Catalysed by UDP-glucose 4-epimerase: gale (108897973).
D-Glucuronate => D-Glucuronate 1-phosphate. ATP + D-Glucuronate <=> ADP + D-Glucuronate 1-phosphate (R01476, EC 2.7.1.43). Catalysed by glucuronokinase: gkup (108894561).
D-Glucosamine 6-phosphate => D-Fructose 6-phosphate. D-Glucosamine 6-phosphate + H2O <=> D-Fructose 6-phosphate + Ammonia (R00765, EC 3.5.99.6). Catalysed by glucosamine-6-phosphate deaminase: 108873885, gnpda1 (108882926).
UDP-N-acetyl-alpha-D-glucosamine => Chitin. UDP-N-acetyl-alpha-D-glucosamine + Chitin <=> UDP + Chitin (R02335, EC 2.4.1.16). Catalysed by chitin synthase: chs1 (108877000), 108886976, 108886979, 108887004.
Chitin => N-Acetyl-D-glucosamine. Chitin + H2O <=> N-Acetyl-D-glucosamine + Chitin (R01206, EC 3.2.1.14). Catalysed by chitinase: chia.1 (108877481), 108877487, 108877491, 108882093, 108882140, 108882146, 108898941.
N-Acetyl-D-glucosamine <=> N-Acetyl-D-mannosamine (R01207, EC 5.1.3.8). Catalysed by N-acylglucosamine 2-epimerase: renbp (108900499).
N-Acetyl-D-mannosamine => N-Acetyl-D-mannosamine 6-phosphate. ATP + N-Acetyl-D-mannosamine <=> ADP + N-Acetyl-D-mannosamine 6-phosphate (R02705, EC 2.7.1.60). Catalysed by bifunctional UDP-N-acetylglucosamine 2-epimerase / N-acetylmannosamine kinase: gne (108885364).
N-Acetyl-D-glucosamine 6-phosphate => D-Glucosamine 6-phosphate. N-Acetyl-D-glucosamine 6-phosphate + H2O <=> D-Glucosamine 6-phosphate + Acetate (R02059, EC 3.5.1.25). Catalysed by N-acetylglucosamine-6-phosphate deacetylase: amdhd2 (108878086).
D-Glucosamine => D-Glucosamine 6-phosphate. ATP + D-Glucosamine <=> ADP + D-Glucosamine 6-phosphate (R01961, EC 2.7.1.1). Catalysed by hexokinase: 108876950, 108876951, hk2, 108880812, 108896045.
Chitin => Chitobiose. Chitin + H2O <=> Chitobiose + Chitin (R02334, EC 3.2.1.14). Catalysed by chitinase: chia.1, 108877487, 108877491, 108882093, 108882140, 108882146, 108898941.
Chitobiose => N-Acetyl-D-glucosamine. Chitobiose + H2O <=> 2 N-Acetyl-D-glucosamine (R00022, EC 3.2.1.52). Catalysed by hexosaminidase: hexb (108881245), hexa (108886290).
alpha-D-Glucose 6-phosphate <=> beta-D-Fructose 6-phosphate (R02740, EC 5.3.1.9). Catalysed by glucose-6-phosphate isomerase: gpib (108877065), gpia (108885229).
alpha-D-Glucose 6-phosphate <=> D-Fructose 6-phosphate (R13199, EC 5.3.1.9). Catalysed by glucose-6-phosphate isomerase: gpib, gpia.
D-Fructose => D-Fructose 6-phosphate. ATP + D-Fructose <=> ADP + D-Fructose 6-phosphate (R00760, EC 2.7.1.1). Catalysed by hexokinase: 108876950, 108876951, hk2, 108880812, 108896045.
N-Acetyl-D-galactosamine => N-Acetyl-alpha-D-galactosamine 1-phosphate. N-Acetyl-D-galactosamine + ATP <=> N-Acetyl-alpha-D-galactosamine 1-phosphate + ADP (R08967, EC 2.7.1.157). Catalysed by N-acetylgalactosamine kinase: galk2 (108876666).

Modules complete in this genome:
UDP-Glc biosynthesis, Glc => UDP-Glc (M00549)
UDP-Gal biosynthesis, Gal => UDP-Gal (M00554)
UDP-GlcNAc biosynthesis, eukaryotes, Fru-6P => UDP-GlcNAc (M00892)
UDP-GlcNAc biosynthesis, GlcNAc => UDP-GlcNAc (M01003)
GDP-Man biosynthesis, Man => GDP-Man (M01015)
GDP-L-Fuc biosynthesis, L-Fuc => GDP-L-Fuc (M01001)
GDP-Man biosynthesis, Fru-6P => GDP-Man (M01000)
